Pathway: Histidine metabolism - Hippea maritima
KEGG pathway hmr00340
Organism: Hippea maritima (Prokaryotes > Bacteria > Campylobacterota > Hippea)
Derived from the reference map by orthology, which does not show that the pathway is active here.
Class: Metabolism > Amino acid metabolism

[Histidine degradation, histidine => N-formiminoglutamate => glutamate (module M00045, complete in this genome)]
1) L-Histidine => Urocanate. L-Histidine <=> Urocanate + Ammonia (R01168, EC 4.3.1.3). Catalysed by histidine ammonia-lyase: Hipma_1627.
2) Urocanate => 4-Imidazolone-5-propanoate. 4-Imidazolone-5-propanoate <=> Urocanate + H2O (R02914, EC 4.2.1.49). Catalysed by urocanate hydratase: Hipma_1624.
3) 4-Imidazolone-5-propanoate => N-Formimino-L-glutamate. 4-Imidazolone-5-propanoate + H2O <=> N-Formimino-L-glutamate (R02288, EC 3.5.2.7). Catalysed by imidazolonepropionase: Hipma_1623.
4) N-Formimino-L-glutamate => N-Formyl-L-glutamate. Reaction R02286. No gene is listed for this step.
5) N-Formyl-L-glutamate => L-Glutamate. Reaction R00525. No gene is listed for this step.
Alternative to steps 4-5: N-Formimino-L-glutamate => L-Glutamate. N-Formimino-L-glutamate + H2O <=> L-Glutamate + Formamide (R02285, EC 3.5.3.8). Catalysed by formiminoglutamase: Hipma_1626.

[Histidine biosynthesis, PRPP => histidine (module M00026, partly present)]
1) 5-Phospho-alpha-D-ribose 1-diphosphate <=> 1-(5-Phospho-D-ribosyl)-ATP. 1-(5-Phospho-D-ribosyl)-ATP + Diphosphate <=> ATP + 5-Phospho-alpha-D-ribose 1-diphosphate (R01071, EC 2.4.2.17). Catalysed by ATP phosphoribosyltransferase: Hipma_0224; ATP phosphoribosyltransferase regulatory subunit: Hipma_1671.
2) 1-(5-Phospho-D-ribosyl)-ATP => Phosphoribosyl-AMP. 1-(5-Phospho-D-ribosyl)-ATP + H2O <=> Phosphoribosyl-AMP + Diphosphate (R04035, EC 3.6.1.31). Catalysed by phosphoribosyl-AMP cyclohydrolase / phosphoribosyl-ATP pyrophosphohydrolase: Hipma_1568.
3) Phosphoribosyl-AMP => 5-(5-Phospho-D-ribosylaminoformimino)-1-(5-phosphoribosyl)-imidazole-4-carboxamide. Phosphoribosyl-AMP + H2O <=> 5-(5-Phospho-D-ribosylaminoformimino)-1-(5-phosphoribosyl)-imidazole-4-carboxamide (R04037, EC 3.5.4.19). Catalysed by phosphoribosyl-AMP cyclohydrolase / phosphoribosyl-ATP pyrophosphohydrolase: Hipma_1568.
4) 5-(5-Phospho-D-ribosylaminoformimino)-1-(5-phosphoribosyl)-imidazole-4-carboxamide <=> N-(5'-Phospho-D-1'-ribulosylformimino)-5-amino-1-(5''-phospho-D-ribosyl)-4-imidazolecarboxamide (R04640, EC 5.3.1.16). Catalysed by phosphoribosylformimino-5-aminoimidazole carboxamide ribotide isomerase: Hipma_1516.
5) N-(5'-Phospho-D-1'-ribulosylformimino)-5-amino-1-(5''-phospho-D-ribosyl)-4-imidazolecarboxamide => D-erythro-1-(Imidazol-4-yl)glycerol 3-phosphate. N-(5'-Phospho-D-1'-ribulosylformimino)-5-amino-1-(5''-phospho-D-ribosyl)-4-imidazolecarboxamide + L-Glutamine <=> D-erythro-1-(Imidazol-4-yl)glycerol 3-phosphate + 1-(5'-Phosphoribosyl)-5-amino-4-imidazolecarboxamide + L-Glutamate (R04558, EC 4.3.2.10). Catalysed by imidazole glycerol-phosphate synthase subunit HisF: Hipma_0215; imidazole glycerol-phosphate synthase subunit HisH: Hipma_1517.
6) D-erythro-1-(Imidazol-4-yl)glycerol 3-phosphate => 3-(Imidazol-4-yl)-2-oxopropyl phosphate. D-erythro-1-(Imidazol-4-yl)glycerol 3-phosphate <=> 3-(Imidazol-4-yl)-2-oxopropyl phosphate + H2O (R03457, EC 4.2.1.19). Catalysed by imidazoleglycerol-phosphate dehydratase: Hipma_0173.
7) 3-(Imidazol-4-yl)-2-oxopropyl phosphate <=> L-Histidinol phosphate. L-Histidinol phosphate + 2-Oxoglutarate <=> 3-(Imidazol-4-yl)-2-oxopropyl phosphate + L-Glutamate (R03243, EC 2.6.1.9). Catalysed by histidinol-phosphate aminotransferase: Hipma_1045.
8) L-Histidinol phosphate => L-Histidinol. Reaction R03013. No gene is listed for this step.
9) L-Histidinol => L-Histidinal. L-Histidinol + NAD+ <=> L-Histidinal + NADH + H+ (R03012, EC 1.1.1.23). Catalysed by histidinol dehydrogenase: Hipma_1491.
10) L-Histidinal => L-Histidine. L-Histidinal + H2O + NAD+ <=> L-Histidine + NADH + H+ (R01163, EC 1.1.1.23). Catalysed by histidinol dehydrogenase: Hipma_1491.

[Modules complete in this genome]
Histidine degradation, histidine => N-formiminoglutamate => glutamate (M00045)
